Organism: Brassica oleracea
Source: PlantRegMap
Method: promoter motif matches that lie in conserved elements or pass the FunTFBS conservation filter

Targets with a functional binding site (FunTFBS) (18):
LOC106315749, LOC106336406, LOC106335147, LOC106312380, LOC106342557, LOC106317017, LOC106318626, LOC106336218, LOC106341801, LOC106309570, LOC106336016, LOC106300863, LOC106297891, LOC106318623, LOC106312203, LOC106298505, LOC106307953, LOC106319041

Targets with a motif in a conserved element (137):
LOC106292339, LOC106293211, LOC106294581, LOC106294889, LOC106295244, LOC106295489, LOC106295813, LOC106295895, LOC106296264, LOC106296435, LOC106296958, LOC106297014, LOC106297346, LOC106297584, LOC106298110, LOC106299774, LOC106300223, LOC106300239, LOC106300241, LOC106300876, LOC106301131, LOC106301539, LOC106302089, LOC106303892, LOC106304829,
LOC106305085, LOC106305205, LOC106305363, LOC106305654, LOC106305796, LOC106305956, LOC106306155, LOC106306169, LOC106306273, LOC106306970, LOC106307132, LOC106307133, LOC106307186, LOC106307622, LOC106308125, LOC106308139, LOC106308406, LOC106308438, LOC106308600, LOC106308635, LOC106308892, LOC106309395, LOC106309787, LOC106310304, LOC106311472,
LOC106311489, LOC106311764, LOC106312191, LOC106312296, LOC106312752, LOC106313252, LOC106313375, LOC106313412, LOC106314167, LOC106314637, LOC106315043, LOC106315526, LOC106316451, LOC106316452, LOC106318054, LOC106318282, LOC106318521, LOC106318648, LOC106318677, LOC106318965, LOC106319161, LOC106320563, LOC106320972, LOC106322850, LOC106323138,
LOC106324173, LOC106324752, LOC106325142, LOC106325644, LOC106325740, LOC106325814, LOC106325846, LOC106327184, LOC106327185, LOC106327380, LOC106327588, LOC106327762, LOC106327866, LOC106327905, LOC106328265, LOC106328537, LOC106328656, LOC106329298, LOC106329816, LOC106332119, LOC106332545, LOC106333539, LOC106333831, LOC106334147, LOC106335224,
LOC106335548, LOC106335552, LOC106335817, LOC106335871, LOC106335951, LOC106336055, LOC106336367, LOC106336484, LOC106336580, LOC106336641, LOC106336793, LOC106336876, LOC106337253, LOC106338162, LOC106338471, LOC106339286, LOC106339355, LOC106340665, LOC106340672, LOC106340888, LOC106341369, LOC106341616, LOC106341884, LOC106341999, LOC106342115,
LOC106342184, LOC106342373, LOC106342499, LOC106342640, LOC106343030, LOC106343047, LOC106343119, LOC106343713, LOC106343770, LOC106344034, LOC106344284, LOC106344332

Regulon: LOC106312327 targets
Product: auxin response factor 1
